Cell cycle organisation > mitosis and meiosis > chromatin condensation > condensin II complex
Trochodendron aralioides, MapMan bin assignment (PLAZA 5.0)

Identifier: 13.3.1.3
Parent bin: Cell cycle organisation > mitosis and meiosis > chromatin condensation
Child terms with annotated genes: Cell cycle organisation > mitosis and meiosis > chromatin condensation > condensin II complex > component CAP-D2B (1); Cell cycle organisation > mitosis and meiosis > chromatin condensation > condensin II complex > component CAP-G2 (1); Cell cycle organisation > mitosis and meiosis > chromatin condensation > condensin II complex > component CAP-H2 (4)

Cell cycle organisation > mitosis and meiosis > chromatin condensation > condensin II complex > component CAP-D2B (1):
TAR370G0006

Cell cycle organisation > mitosis and meiosis > chromatin condensation > condensin II complex > component CAP-G2 (1):
TAR376G0399

Cell cycle organisation > mitosis and meiosis > chromatin condensation > condensin II complex > component CAP-H2 (4):
TAR362G0889, TAR624G0487, TAR624G0737, TAR633G1027
